# Dioxin degradation - Aquabacter sp. L1I39
KEGG pathway aqi00621
Organism: Aquabacter sp. L1I39 (Prokaryotes > Bacteria > Alphaproteobacteria > Aquabacter)
Projected from a reference pathway through KEGG orthologs, so not all of it need apply to this organism.
Class: Metabolism > Xenobiotics biodegradation and metabolism

Reactions:
2-Hydroxymuconate <=> gamma-Oxalocrotonate (R03966, EC 5.3.2.6). Catalysed by 4-oxalocrotonate tautomerase: J5J86_01305, J5J86_06245.
